Path2Models BMID000000140771: Pantothenate and CoA biosynthesis
Organism: Acinetobacter sp. (strain ADP1)
20 reactions and 29 genes.
The model assigns no subsystems; reactions are grouped by the KEGG pathway of their KEGG reaction, so a group may be only a fragment of its pathway. Arrows are two-way because the pipeline did not curate directions.

- H(+) + 2 pyruvate ⇌ CO(2) + 2-acetyllactate in the intracellular. pyruvate:pyruvate acetaldehydetransferase (decarboxylating) (EC 2.2.1.6, 4.1.3.18), encoded by ACIAD_RS04600 [ACIAD0999] or ilvN [ACIAD3103] or ACIAD_RS14015 [ACIAD3104] or MetaCyc_GJVV_2872_MONOMER or MetaCyc_GJVV_2873_MONOMER.
- H(+) + 2-acetyllactate + NADPH ⇌ NADP(+) + 2,3-dihydroxy-3-methylbutanoate in the intracellular. 2,3-Dihydroxy-3-methylbutanoate:NADP+ oxidoreductase (isomerizing) (EC 1.1.1.86), encoded by ilvC [ACIAD3102] or MetaCyc_GJVV_2871_MONOMER.
- 2,3-dihydroxy-3-methylbutanoate ⇌ H2O + 3-methyl-2-oxobutanoate in the intracellular. 2,3-Dihydroxy-3-methylbutanoate hydro-lyase (EC 4.2.1.9), encoded by ilvD [ACIAD1266] or ilvD [ACIAD3636] or MetaCyc_GJVV_1197_MONOMER or MetaCyc_GJVV_3359_MONOMER.
- 3-methyl-2-oxobutanoate + L-glutamate ⇌ L-valine zwitterion + 2-oxoglutarate in the intracellular. L-Valine:2-oxoglutarate aminotransferase (EC 2.6.1.42, 2.6.1.6), encoded by ACIAD_RS02725 [ACIAD0597] or ACIAD_RS09575 [ACIAD2087] or MetaCyc_GJVV_557_MONOMER.
- (6R)-5,10-methylenetetrahydrofolate + H2O + 3-methyl-2-oxobutanoate ⇌ (6S)-5,6,7,8-tetrahydrofolate + 2-dehydropantoate in the intracellular. 5,10-Methylenetetrahydrofolate:3-methyl-2-oxobutanoate hydroxymethyltransferase (EC 2.1.2.11), encoded by panB [ACIAD3061] or MetaCyc_GJVV_2838_MONOMER.
- H(+) + NADPH + 2-dehydropantoate ⇌ NADP(+) + (R)-pantoate in the intracellular. (R)-Pantoate:NADP+ 2-oxidoreductase (EC 1.1.1.169), no gene assigned.
- H(+) + diphosphate(3-) + AMP + (R)-pantothenate ⇌ beta-alanine zwitterion + ATP + (R)-pantoate in the intracellular. (R)-Pantoate:beta-alanine ligase (AMP-forming) (EC 6.3.2.1), encoded by panC [ACIAD3060] or MetaCyc_GJVV_2837_MONOMER.
- H(+) + L-aspartate(1-) ⇌ CO(2) + beta-alanine zwitterion in the intracellular. L-aspartate 1-carboxy-lyase (beta-alanine-forming) (EC 4.1.1.11, 4.1.1.15), encoded by panD [ACIAD2911] or MetaCyc_GJVV_2700_MONOMER.
- H2O + (R)-pantothenate ⇌ beta-alanine zwitterion + (R)-pantoate in the intracellular. Pantothenate amidohydrolase (EC 3.5.1.22), encoded by panC [ACIAD3060].
- H(+) + N-[(R)-4-phosphonatopantothenoyl]-L-cysteinate ⇌ CO(2) + D-pantetheine 4'-phosphate in the intracellular. N-[(R)-4'-Phosphopantothenoyl]-L-cysteine carboxy-lyase (EC 4.1.1.36), encoded by coaBC [ACIAD3125] or MetaCyc_GJVV_2893_MONOMER.
- H(+) + D-pantetheine 4'-phosphate + ADP ⇌ pantetheine + ATP in the intracellular. ATP:pantothenate 4'-phosphotransferase (EC 2.7.1.33, 2.7.1.34), encoded by ACIAD_RS03880 [ACIAD0840].
- H(+) + ATP + D-pantetheine 4'-phosphate ⇌ diphosphate(3-) + 3'-dephospho-CoA(2-) in the intracellular. ATP:pantetheine-4'-phosphate adenylyltransferase (EC 2.7.7.3), encoded by coaD [ACIAD2893] or MetaCyc_GJVV_2681_MONOMER.
- H(+) + CoA + ADP ⇌ ATP + 3'-dephospho-CoA(2-) in the intracellular. ATP:dephospho-CoA 3'-phosphotransferase (EC 2.7.1.24), encoded by coaE [ACIAD0359] or MetaCyc_GJVV_341_MONOMER.
- H2O + 3'-dephospho-CoA(2-) ⇌ 2 H(+) + AMP + D-pantetheine 4'-phosphate in the intracellular. Dephospho-CoA nucleotidohydrolase (EC 3.6.1.9), encoded by coaD [ACIAD2893].
- H2O + holo-[acyl-carrier protein] ⇌ apo-[acyl-carrier protein] + D-pantetheine 4'-phosphate in the intracellular. [Acyl-carrier-protein] 4'-pantetheine-phosphohydrolase (EC 3.1.4.14), no gene assigned.
- CoA + apo-[acyl-carrier protein] ⇌ adenosine 3',5'-bisphosphate + holo-[acyl-carrier protein] in the intracellular. CoA:apo-[acyl-carrier-protein] pantetheinephosphotransferase (EC 2.7.8.-, 2.7.8.7), encoded by ACIAD_RS02670 [ACIAD0585] or MetaCyc_GJVV_546_MONOMER.
- H(+) + diphosphate(3-) + AMP + N-[(R)-4-phosphonatopantothenoyl]-L-cysteinate ⇌ ATP + (R)-4'-phosphopantothenate + L-cysteine zwitterion in the intracellular. (R)-4'-Phosphopantothenate:L-cysteine ligase (EC 6.3.2.5), encoded by coaBC [ACIAD3125].
- (R)-4'-phosphopantothenate + L-cysteine zwitterion + CTP(3-) ⇌ H(+) + diphosphate(3-) + CMP + N-[(R)-4-phosphonatopantothenoyl]-L-cysteinate in the intracellular. (R)-4'-Phosphopantothenate:L-cysteine ligase (EC 6.3.2.5), encoded by coaBC [ACIAD3125] or MetaCyc_GJVV_2893_MONOMER.
- H(+) + N-[(R)-4-phosphonatopantothenoyl]-L-cysteinate + ADP ⇌ ATP + N-[(R)-pantothenoyl]-L-cysteinate in the intracellular. ATP:pantothenate 4'-phosphotransferase (EC 2.7.1.33), encoded by ACIAD_RS03880 [ACIAD0840].
- H(+) + (R)-4'-phosphopantothenate + ADP ⇌ ATP + (R)-pantothenate in the intracellular. ATP:pantothenate 4'-phosphotransferase (EC 2.7.1.33), encoded by ACIAD_RS03880 [ACIAD0840] or MetaCyc_GJVV_792_MONOMER.

Genes: ACIAD_RS02725, ACIAD_RS09575, MetaCyc_GJVV_557_MONOMER, ilvD, MetaCyc_GJVV_1197_MONOMER, MetaCyc_GJVV_3359_MONOMER, ACIAD_RS04600, ilvN, ACIAD_RS14015, MetaCyc_GJVV_2872_MONOMER, MetaCyc_GJVV_2873_MONOMER, panC, MetaCyc_GJVV_2837_MONOMER, panD, MetaCyc_GJVV_2700_MONOMER, coaE, MetaCyc_GJVV_341_MONOMER, ACIAD_RS03880, coaBC, MetaCyc_GJVV_2893_MONOMER, MetaCyc_GJVV_792_MONOMER, panB, MetaCyc_GJVV_2838_MONOMER, ilvC, MetaCyc_GJVV_2871_MONOMER, coaD, MetaCyc_GJVV_2681_MONOMER, ACIAD_RS02670, MetaCyc_GJVV_546_MONOMER